Nitrate reduction (assimilation) in Leptospira meyeri

Class: Nitrogen metabolism. Proteins placed by automatic annotation (unreviewed entries).

Other members. Genes: CLV96_3650 (A0A4R8MPJ1)
